Riboflavin metabolism - Bacteroidales bacterium CF
KEGG pathway bacc00740
Organism: Bacteroidales bacterium CF (Prokaryotes > Bacteria > Bacteroidota > unclassified Bacteroidales)
Projected from a reference pathway through KEGG orthologs, so not all of it need apply to this organism.
Class: Metabolism > Metabolism of cofactors and vitamins

[Reactions]
Riboflavin => FMN. ATP + Riboflavin <=> ADP + FMN (R00549, EC 2.7.1.26). Catalysed by riboflavin kinase / FMN adenylyltransferase: ribC (BRDCF_p584).
FMN => FAD. ATP + FMN <=> Diphosphate + FAD (R00161, EC 2.7.7.2). Catalysed by riboflavin kinase / FMN adenylyltransferase: ribC.
Dimethylallyl phosphate + Reduced FMN => Prenylated FMNH2. Dimethylallyl phosphate + Reduced FMN <=> Prenylated FMNH2 + Orthophosphate (R11225, EC 2.5.1.129). Catalysed by flavin prenyltransferase: ubiX (BRDCF_p1456).
